Protoporphyrin-IX biosynthesis in Phyllobacterium myrsinacearum

Class: Porphyrin-containing compound metabolism. Proteins placed by automatic annotation (unreviewed entries).

Sub-pathway: 5-aminolevulinate from glycine
Step 1 of 1: 5-aminolevulinate synthase (EC 2.3.1.37). Genes: hemA (C5750_21140, A0A2S9JCC6), FHW16_000850 (A0A839EFK6)
  succinyl-CoA + glycine + H(+) = 5-aminolevulinate + CO2 + CoA [RHEA:12921]

Sub-pathway: coproporphyrinogen-III from 5-aminolevulinate
Step 1 of 4: porphobilinogen synthase (EC 4.2.1.24). Genes: C5750_18930 (A0A2S9JDF4), FHW16_000093 (A0A839E956)
  2 5-aminolevulinate = porphobilinogen + 2 H2O + H(+) [RHEA:24064]
Step 2 of 4: hydroxymethylbilane synthase (EC 2.5.1.61). Genes: hemC (C5750_12665, A0A2S9JJH7), hemC (FHW16_001673, A0A839EDI1)
  4 porphobilinogen + H2O = hydroxymethylbilane + 4 NH4(+) [RHEA:13185]
Step 3 of 4: uroporphyrinogen-III synthase (EC 4.2.1.75). Genes: C5750_12670 (A0A2S9JJF8)
  hydroxymethylbilane = uroporphyrinogen III + H2O [RHEA:18965]
Step 4 of 4: uroporphyrinogen decarboxylase (EC 4.1.1.37). Genes: hemE (C5750_12090, A0A2S9JJ46), hemE (FHW16_001537, A0A839EHU8)
  uroporphyrinogen III + 4 H(+) = coproporphyrinogen III + 4 CO2 [RHEA:19865]

Sub-pathway: protoporphyrinogen-IX from coproporphyrinogen-III (O2 route)
Step 1 of 1: coproporphyrinogen oxidase (EC 1.3.3.3). Genes: hemF (C5750_01070, A0A2S9JWR4), hemF (FHW16_004295, A0A839EP08)
  coproporphyrinogen III + O2 + 2 H(+) = protoporphyrinogen IX + 2 CO2 + 2 H2O [RHEA:18257]

Sub-pathway: protoporphyrin-IX from protoporphyrinogen-IX
Step 1 of 1. Genes: hemJ (C5750_12095, A0A2S9JKJ9), FHW16_001538 (A0A839EK38)
  protoporphyrinogen IX + 3 A = protoporphyrin IX + 3 AH2 [RHEA:62000]
